Ligand: A0A3L6FFU8
Organism: Zea mays

Receptors in cell-cell communication lists:
- A0A1D6G5R1: listed by PlantPhoneDB; from orthologs
- A0A1D6G5S4: listed by PlantPhoneDB; from orthologs
- A0A3L6DJX8: listed by PlantPhoneDB; from orthologs
- Zm00001eb364280: listed by PlantPhoneDB; from orthologs